A KEGG organism pathway
Organism: Tunturiibacter empetritectus (Prokaryotes > Bacteria > Acidobacteriota > Tunturiibacter)
Projected from a reference pathway through KEGG orthologs, so not all of it need apply to this organism.
Only part of this genome's gene assignments is listed here.

Reaction sequence 1 (genes listed for only part of it):
(1) Pyruvate => (R)-2-Methylmalate. Reaction R07399.
(2) (R)-2-Methylmalate <=> 2-Methylmaleate. (R)-2-Methylmalate <=> 2-Methylmaleate + H2O (R03896, EC 4.2.1.35). Catalysed by 3-isopropylmalate/(R)-2-methylmalate dehydratase large subunit: leuC (RBB75_00695); 3-isopropylmalate/(R)-2-methylmalate dehydratase small subunit: leuD (RBB75_00700).
(3) 2-Methylmaleate <=> D-erythro-3-Methylmalate. 2-Methylmaleate + H2O <=> D-erythro-3-Methylmalate (R03898, EC 4.2.1.35). Catalysed by 3-isopropylmalate/(R)-2-methylmalate dehydratase large subunit: leuC; 3-isopropylmalate/(R)-2-methylmalate dehydratase small subunit: leuD.
(4) D-erythro-3-Methylmalate <=> 2-Oxobutanoate. 2-Oxobutanoate + CO2 + NADH + H+ <=> D-erythro-3-Methylmalate + NAD+ (R00994, EC 1.1.1.85). Catalysed by 3-isopropylmalate dehydrogenase: leuB (RBB75_00680).

Further reactions:
- Pyruvate => (S)-2-Acetolactate. (S)-2-Acetolactate + CO2 <=> 2 Pyruvate (R00226, EC 2.2.1.6). Catalysed by acetolactate synthase I/II/III large subunit: ilvB (RBB75_00715); acetolactate synthase I/III small subunit: ilvN (RBB75_00730).
- Itaconate <=> Itaconyl-CoA. ATP + Itaconate + CoA <=> ADP + Orthophosphate + Itaconyl-CoA (R02404, EC 6.2.1.5). Catalysed by succinyl-CoA synthetase alpha subunit: sucD (RBB75_03475); succinyl-CoA synthetase beta subunit: sucC (RBB75_03480).

The pathway described above: C5-Branched dibasic acid metabolism - Tunturiibacter empetritectus
KEGG pathway temp00660
Class: Metabolism > Carbohydrate metabolism
